Pyruvate metabolism - Pseudomonas luteola
KEGG pathway plul00620
Organism: Pseudomonas luteola (Prokaryotes > Bacteria > other Gammaproteobacteria > Pseudomonas)
Derived from the reference map by orthology, which does not show that the pathway is active here.
Class: Metabolism > Carbohydrate metabolism

## Pyruvate oxidation, pyruvate => acetyl-CoA (module M00307, complete in this genome)
1. Pyruvate + Thiamin diphosphate => 2-(alpha-Hydroxyethyl)thiamine diphosphate. Pyruvate + Thiamin diphosphate <=> 2-(alpha-Hydroxyethyl)thiamine diphosphate + CO2 (R00014, EC 1.2.4.1). Catalysed by pyruvate dehydrogenase E1 component: aceE (FOB45_21745).
2. 2-(alpha-Hydroxyethyl)thiamine diphosphate + Enzyme N6-(lipoyl)lysine <=> [Dihydrolipoyllysine-residue acetyltransferase] S-acetyldihydrolipoyllysine + Thiamin diphosphate (R03270, EC 1.2.4.1). Catalysed by pyruvate dehydrogenase E1 component: aceE.
3. [Dihydrolipoyllysine-residue acetyltransferase] S-acetyldihydrolipoyllysine <=> Acetyl-CoA + Enzyme N6-(dihydrolipoyl)lysine. Acetyl-CoA + Enzyme N6-(dihydrolipoyl)lysine <=> CoA + [Dihydrolipoyllysine-residue acetyltransferase] S-acetyldihydrolipoyllysine (R02569, EC 2.3.1.12). Catalysed by pyruvate dehydrogenase E2 component (dihydrolipoyllysine-residue acetyltransferase): aceF (FOB45_21750).
  Alternative to steps 1-3: Pyruvate => Acetyl-CoA. Pyruvate + CoA + NAD+ <=> Acetyl-CoA + CO2 + NADH + H+ (R00209, EC 1.2.1.104). Catalysed by pyruvate dehydrogenase E1 component: aceE; dihydrolipoyl dehydrogenase: lpdA (FOB45_17955); pyruvate dehydrogenase E2 component (dihydrolipoyllysine-residue acetyltransferase): aceF.
4. Enzyme N6-(dihydrolipoyl)lysine <=> Enzyme N6-(lipoyl)lysine. Enzyme N6-(dihydrolipoyl)lysine + NAD+ <=> Enzyme N6-(lipoyl)lysine + NADH + H+ (R07618, EC 1.8.1.4). Catalysed by dihydrolipoyl dehydrogenase: lpdA.

## C4-dicarboxylic acid cycle, NADP - malic enzyme type (module M00172, partly present)
1. Phosphoenolpyruvate => Oxaloacetate. Orthophosphate + Oxaloacetate <=> H2O + Phosphoenolpyruvate + CO2 (R00345, EC 4.1.1.31). Catalysed by phosphoenolpyruvate carboxylase: FOB45_18940.
2. Oxaloacetate <=> (S)-Malate. Reaction R00343. No gene is listed for this step.
3. (S)-Malate <=> Pyruvate + CO2. (S)-Malate + NADP+ <=> Pyruvate + CO2 + NADPH + H+ (R00216, EC 1.1.1.40). Catalysed by malate dehydrogenase (oxaloacetate-decarboxylating)(NADP+): FOB45_21850.
4. Pyruvate <=> Phosphoenolpyruvate. Reaction R00206. No gene is listed for this step.

## Further reactions
  Pyruvate <=> Phosphoenolpyruvate. ATP + Pyruvate + H2O <=> AMP + Phosphoenolpyruvate + Orthophosphate (R00199, EC 2.7.9.2). Catalysed by pyruvate, water dikinase: ppsA (FOB45_18035).
  Phosphoenolpyruvate => Pyruvate. ATP + Pyruvate <=> ADP + Phosphoenolpyruvate (R00200, EC 2.7.1.40). Catalysed by pyruvate kinase: FOB45_08410, pyk (FOB45_10660).
  Acetyl phosphate => Acetate. Acetyl phosphate + H2O <=> Acetate + Orthophosphate (R00317, EC 3.6.1.7). Catalysed by acylphosphatase: FOB45_10985.
  Acetate <=> Acetyl adenylate. ATP + Acetate <=> Diphosphate + Acetyl adenylate (R00316, EC 6.2.1.1). Catalysed by acetyl-CoA synthetase: acs (FOB45_18630), acs (FOB45_22890), FOB45_15805.
  Acetyl adenylate <=> Acetyl-CoA. Acetyl adenylate + CoA <=> AMP + Acetyl-CoA (R00236, EC 6.2.1.1). Catalysed by acetyl-CoA synthetase: acs, FOB45_15805.
  Acetyl-CoA => Acetoacetyl-CoA. 2 Acetyl-CoA <=> CoA + Acetoacetyl-CoA (R00238, EC 2.3.1.9). Catalysed by acetyl-CoA C-acetyltransferase: FOB45_20275, FOB45_02125, FOB45_07585, FOB45_15795.
  Acetyl-CoA => (S)-Malate. (S)-Malate + CoA <=> Acetyl-CoA + H2O + Glyoxylate (R00472, EC 2.3.3.9). Catalysed by malate synthase: FOB45_26825, FOB45_27045.
  Pyruvate => Oxaloacetate. ATP + Pyruvate + HCO3- <=> ADP + Orthophosphate + Oxaloacetate (R00344, EC 6.4.1.1). Catalysed by pyruvate carboxylase subunit A: FOB45_25475; pyruvate carboxylase subunit B: oadA (FOB45_25480).
  Oxaloacetate => Pyruvate. Oxaloacetate <=> Pyruvate + CO2 (R00217, EC 4.1.1.112). Catalysed by oxaloacetate decarboxylase: FOB45_09370.
  Pyruvate => Acetate. Pyruvate + Ubiquinone + H2O <=> Acetate + Ubiquinol + CO2 (R03145, EC 1.2.5.1). Catalysed by pyruvate dehydrogenase (quinone): poxB (FOB45_05130), FOB45_24635.
  Acetate <=> Acetyl-CoA. Succinyl-CoA + Acetate <=> Acetyl-CoA + Succinate (R10343, EC 2.8.3.18). Catalysed by succinyl-CoA:acetate CoA-transferase: FOB45_22185.
  Acetyl-CoA => Malonyl-CoA. ATP + Acetyl-CoA + HCO3- <=> ADP + Orthophosphate + Malonyl-CoA (R00742, EC 6.4.1.2). Catalysed by acetyl-CoA carboxylase, biotin carboxylase subunit: accC (FOB45_09840); acetyl-CoA carboxylase carboxyl transferase subunit alpha: FOB45_20025; acetyl-CoA carboxylase carboxyl transferase subunit beta: FOB45_12310; acetyl-CoA carboxylase biotin carboxyl carrier protein: FOB45_09845.
  Acetyl-CoA => alpha-Isopropylmalate. alpha-Isopropylmalate + CoA <=> Acetyl-CoA + 3-Methyl-2-oxobutanoic acid + H2O (R01213, EC 2.3.3.13). Catalysed by 2-isopropylmalate synthase: leuA (FOB45_10745).
  Pyruvate <=> (R)-Lactate. (R)-Lactate + Quinone <=> Pyruvate + Hydroquinone (R11591, EC 1.1.5.12). Catalysed by D-lactate dehydrogenase (quinone): FOB45_06610.
  (R)-Lactate => Pyruvate. (R)-Lactate + 2 Ferricytochrome c <=> Pyruvate + 2 Ferrocytochrome c + 2 H+ (R00197, EC 1.1.2.4). Catalysed by D-lactate dehydrogenase (cytochrome): FOB45_08440.
  (R)-Lactate <=> Pyruvate. (R)-Lactate + NAD+ <=> Pyruvate + NADH + H+ (R00704, EC 1.1.1.28). Catalysed by D-lactate dehydrogenase (quinone): FOB45_06610; D-lactate dehydrogenase: FOB45_06680.
  Oxaloacetate <=> Phosphoenolpyruvate. ATP + Oxaloacetate <=> ADP + Phosphoenolpyruvate + CO2 (R00341, EC 4.1.1.49). Catalysed by phosphoenolpyruvate carboxykinase (ATP): FOB45_23330.
  Phosphoenolpyruvate => Pyruvate. Nucleoside triphosphate + Pyruvate <=> NDP + Phosphoenolpyruvate (R02320, EC 2.7.1.40). Catalysed by pyruvate kinase: FOB45_08410, pyk.
  (S)-Malate <=> Fumarate. (S)-Malate <=> Fumarate + H2O (R01082, EC 4.2.1.2). Catalysed by fumarate hydratase, class I: FOB45_10645; fumarate hydratase, class II: FOB45_18660.
  (S)-Malate <=> Oxaloacetate. (S)-Malate + FAD <=> Oxaloacetate + FADH2 (R01257, EC 1.1.5.4). Catalysed by malate dehydrogenase (quinone): mqo (FOB45_05185), mqo (FOB45_14875).
  Ethanol <=> Acetaldehyde. Ethanol + NADP+ <=> Acetaldehyde + NADPH + H+ (R00746, EC 1.1.1.2). Catalysed by alcohol dehydrogenase (NADP+): FOB45_23740, FOB45_08180.
  Acetaldehyde <=> Acetate. Acetaldehyde + NAD+ + H2O <=> Acetate + NADH + H+ (R00710, EC 1.2.1.3). Catalysed by aldehyde dehydrogenase (NAD+): FOB45_26515.
  Acetaldehyde <=> Acetate. Acetaldehyde + NADP+ + H2O <=> Acetate + NADPH + H+ (R00711, EC 1.2.1.-). Catalysed by aldehyde dehydrogenase: FOB45_08425.
  Ethanol <=> Acetaldehyde. Ethanol + NAD+ <=> Acetaldehyde + NADH + H+ (R00754, EC 1.1.1.1). Catalysed by S-(hydroxymethyl)glutathione dehydrogenase / alcohol dehydrogenase: FOB45_19980; alcohol dehydrogenase, propanol-preferring: adhP (FOB45_08430).
  (R)-S-Lactoylglutathione => (R)-Lactate. (R)-S-Lactoylglutathione + H2O <=> Glutathione + (R)-Lactate (R01736, EC 3.1.2.6). Catalysed by hydroxyacylglutathione hydrolase: gloB (FOB45_12715).
  Methylglyoxal => Pyruvate. Methylglyoxal + NAD+ + H2O <=> Pyruvate + NADH + H+ (R00203, EC 1.2.1.22). Catalysed by lactaldehyde dehydrogenase / glycolaldehyde dehydrogenase: aldA (FOB45_26995).
  (S)-Lactaldehyde => (S)-Lactate. (S)-Lactaldehyde + NAD+ + H2O <=> (S)-Lactate + NADH + H+ (R01446, EC 1.2.1.22). Catalysed by lactaldehyde dehydrogenase / glycolaldehyde dehydrogenase: aldA.
  (R)-S-Lactoylglutathione <=> Methylglyoxal. (R)-S-Lactoylglutathione <=> Glutathione + Methylglyoxal (R02530, EC 4.4.1.5). Catalysed by lactoylglutathione lyase: FOB45_05985, FOB45_06560, gloA (FOB45_24030).
  Ethanol => Acetaldehyde. Ethanol + Ubiquinone <=> Acetaldehyde + Ubiquinol (R09479, EC 1.1.5.5). Catalysed by alcohol dehydrogenase (quinone), cytochrome c subunit: FOB45_23865.

## Other genes on the map
  FOB45_10120: D-glycerate dehydrogenase [K00090; EC 1.1.1.79, 1.1.1.81, 1.1.1.215]

## Modules complete in this genome
  Pyruvate oxidation, pyruvate => acetyl-CoA (M00307)
